MapMan bin: Multi-process regulation > phosphatidylinositol and inositol phosphate system > biosynthesis > lyso-phosphatidylinositol acyltransferase (LPIAT)
Species: Brassica oleracea
Database: MapMan bin assignment (PLAZA 5.0)
Identifier: 27.5.1.2
Parent bin: Multi-process regulation > phosphatidylinositol and inositol phosphate system > biosynthesis

Genes assigned to this bin (1):
- BolC3t16436H
